Tetrahydrofolate interconversion in Rodentibacter trehalosifermentans

Class: One-carbon metabolism. Proteins placed by automatic annotation (unreviewed entries).

Member: glycine hydroxymethyltransferase (EC 2.1.2.1). Genes: glyA (BKK52_04770, A0A1V3J1N6)
  (6R)-5,10-methylene-5,6,7,8-tetrahydrofolate + glycine + H2O = (6S)-5,6,7,8-tetrahydrofolate + L-serine [RHEA:15481]
Member: methylenetetrahydrofolate reductase (NADH) (EC 1.5.1.54); methylenetetrahydrofolate reductase [NAD(P)H] (EC 1.5.1.20). Genes: BKK52_06520 (A0A1V3ITF9)
  (6S)-5-methyl-5,6,7,8-tetrahydrofolate + NAD(+) = (6R)-5,10-methylene-5,6,7,8-tetrahydrofolate + NADH + H(+) [RHEA:19821]
Member: methylenetetrahydrofolate dehydrogenase (NADP(+)) (EC 1.5.1.5); methenyltetrahydrofolate cyclohydrolase (EC 3.5.4.9). Genes: folD (BKK52_08600, A0A1V3ILC7)
  (6R)-5,10-methylene-5,6,7,8-tetrahydrofolate + NADP(+) = (6R)-5,10-methenyltetrahydrofolate + NADPH [RHEA:22812]
  (6R)-5,10-methenyltetrahydrofolate + H2O = (6R)-10-formyltetrahydrofolate + H(+) [RHEA:23700]
